Vancomycin biosynthesis in Actinomycetospora succinea

Class: Antibiotic biosynthesis. Proteins placed by automatic annotation (unreviewed entries).

Other members. Genes: EV188_104686 (A0A4R6VAG5)
